Ubiquinone biosynthesis in Novosphingobium lindaniclasticum LE124

Class: Cofactor biosynthesis. Proteins placed by automatic annotation (unreviewed entries).

Member: 4-hydroxybenzoate polyprenyltransferase (EC 2.5.1.39). Genes: ubiA (L284_10460, T0HUM2)
  all-trans-octaprenyl diphosphate + 4-hydroxybenzoate = 4-hydroxy-3-(all-trans-octaprenyl)benzoate + diphosphate [RHEA:27782]
Member: 2-methoxy-6-polyprenyl-1,4-benzoquinol methylase (EC 2.1.1.201); demethylmenaquinone methyltransferase (EC 2.1.1.163). Genes: ubiE (L284_08150, T0J049)
  a 2-methoxy-6-(all-trans-polyprenyl)benzene-1,4-diol + S-adenosyl-L-methionine = a 5-methoxy-2-methyl-3-(all-trans-polyprenyl)benzene-1,4-diol + S-adenosyl-L-homocysteine + H(+) [RHEA:28286]
  a 2-demethylmenaquinol + S-adenosyl-L-methionine = a menaquinol + S-adenosyl-L-homocysteine + H(+) [RHEA:42640]
Member: 3-demethoxyubiquinol 3-hydroxylase (EC 1.14.99.60). Genes: coq7 (L284_15085, T0H897)
  a 5-methoxy-2-methyl-3-(all-trans-polyprenyl)benzene-1,4-diol + AH2 + O2 = a 3-demethylubiquinol + A + H2O [RHEA:50908]
Other members. Genes: L284_08155 (T0HMC6), L284_06780 (T0J194)
